Polyunsaturated fatty acid biosynthesis in Epinephelus coioides

Class: Lipid metabolism. Proteins placed by automatic annotation (unreviewed entries).

Member: very-long-chain 3-oxoacyl-CoA synthase (EC 2.3.1.199). Genes: ELOVL5 (D3TJK3)
  a very-long-chain acyl-CoA + malonyl-CoA + H(+) = a very-long-chain 3-oxoacyl-CoA + CO2 + CoA [RHEA:32727]
  (5Z,8Z,11Z,14Z)-eicosatetraenoyl-CoA + malonyl-CoA + H(+) = (7Z,10Z,13Z,16Z)-3-oxodocosatetraenoyl-CoA + CO2 + CoA [RHEA:36475]
  (9Z)-octadecenoyl-CoA + malonyl-CoA + H(+) = 3-oxo-(11Z)-eicosenoyl-CoA + CO2 + CoA [RHEA:36511]
  (9Z,12Z)-octadecadienoyl-CoA + malonyl-CoA + H(+) = (11Z,14Z)-3-oxoicosa-11,14-dienoyl-CoA + CO2 + CoA [RHEA:36503]
  (9Z,12Z,15Z)-octadecatrienoyl-CoA + malonyl-CoA + H(+) = (11Z,14Z,17Z)-3-oxoeicosatrienoyl-CoA + CO2 + CoA [RHEA:36523]
  (11Z)-octadecenoyl-CoA + malonyl-CoA + H(+) = 3-oxo-(13Z)-eicosenoyl-CoA + CO2 + CoA [RHEA:39679]
  (6Z,9Z,12Z)-octadecatrienoyl-CoA + malonyl-CoA + H(+) = 3-oxo-(8Z,11Z,14Z)-eicosatrienoyl-CoA + CO2 + CoA [RHEA:35379]
  (9Z)-hexadecenoyl-CoA + malonyl-CoA + H(+) = 3-oxo-(11Z)-octadecenoyl-CoA + CO2 + CoA [RHEA:39675]
  (6Z,9Z,12Z,15Z)-octadecatetraenoyl-CoA + malonyl-CoA + H(+) = 3-oxo-(8Z,11Z,14Z,17Z)-eicosatetraenoyl-CoA + CO2 + CoA [RHEA:35391]
Member: very-long-chain 3-oxoacyl-CoA synthase (EC 2.3.1.199). Genes: Elvol 5 (T1UNE5)
  a very-long-chain acyl-CoA + malonyl-CoA + H(+) = a very-long-chain 3-oxoacyl-CoA + CO2 + CoA [RHEA:32727]
  (5Z,8Z,11Z,14Z)-eicosatetraenoyl-CoA + malonyl-CoA + H(+) = (7Z,10Z,13Z,16Z)-3-oxodocosatetraenoyl-CoA + CO2 + CoA [RHEA:36475]
  (9Z)-octadecenoyl-CoA + malonyl-CoA + H(+) = 3-oxo-(11Z)-eicosenoyl-CoA + CO2 + CoA [RHEA:36511]
  (9Z,12Z,15Z)-octadecatrienoyl-CoA + malonyl-CoA + H(+) = (11Z,14Z,17Z)-3-oxoeicosatrienoyl-CoA + CO2 + CoA [RHEA:36523]
  (9Z,12Z)-octadecadienoyl-CoA + malonyl-CoA + H(+) = (11Z,14Z)-3-oxoicosa-11,14-dienoyl-CoA + CO2 + CoA [RHEA:36503]
  (11Z)-octadecenoyl-CoA + malonyl-CoA + H(+) = 3-oxo-(13Z)-eicosenoyl-CoA + CO2 + CoA [RHEA:39679]
  (6Z,9Z,12Z,15Z)-octadecatetraenoyl-CoA + malonyl-CoA + H(+) = 3-oxo-(8Z,11Z,14Z,17Z)-eicosatetraenoyl-CoA + CO2 + CoA [RHEA:35391]
  (9Z)-hexadecenoyl-CoA + malonyl-CoA + H(+) = 3-oxo-(11Z)-octadecenoyl-CoA + CO2 + CoA [RHEA:39675]
  (6Z,9Z,12Z)-octadecatrienoyl-CoA + malonyl-CoA + H(+) = 3-oxo-(8Z,11Z,14Z)-eicosatrienoyl-CoA + CO2 + CoA [RHEA:35379]
Member: acyl-CoA (8-3)-desaturase (EC 1.14.19.44). Genes: D3TJK4
  (8Z,11Z,14Z,17Z)-eicosatetraenoyl-CoA + 2 Fe(II)-[cytochrome b5] + O2 + 2 H(+) = (5Z,8Z,11Z,14Z,17Z)-eicosapentaenoyl-CoA + 2 Fe(III)-[cytochrome b5] + 2 H2O [RHEA:46420]
